Vesicle trafficking > endocytic trafficking > ESCRT-mediated sorting > ESCRT-III complex > component VPS2/CHMP2
Spirodela polyrhiza, MapMan bin assignment (PLAZA 5.0)

Identifier: 22.4.1.3.3
Parent bin: Vesicle trafficking > endocytic trafficking > ESCRT-mediated sorting > ESCRT-III complex

Genes assigned to this bin (4):
Spipo13G0049000 Spipo17G0048900 Spipo3G0098900 Spipo5G0037800
